Organism: Natronorubrum sediminis. Proteins placed by automatic annotation (unreviewed entries).

Sub-pathway: L-ornithine and urea from L-arginine
Step 1 of 1: arginase (EC 3.5.3.1). Genes: SAMN04487967_1826 (A0A1H6FVV1)
  L-arginine + H2O = urea + L-ornithine [RHEA:20569]

Pathway: urea cycle (nitrogen metabolism) in Natronorubrum sediminis.
